# Peaxi162Scf00521g00049 targets

Organism: Petunia axillaris
Source: PlantRegMap
Method: promoter scan with the factor's binding motif, no further support

Genes with the motif in their promoter (518):
Peaxi162Scf00468g00719, Peaxi162Scf00043t00101, Peaxi162Scf00051g00105, Peaxi162Scf00870g00021, Peaxi162Scf00104g00129, Peaxi162Scf00021t00121, Peaxi162Scf04874g00002, Peaxi162Scf00422g00916, Peaxi162Scf00127g00035, Peaxi162Scf01055g00214, Peaxi162Scf00700g00062, Peaxi162Scf00363g00327, Peaxi162Scf00544g00313, Peaxi162Scf00784g00034, Peaxi162Scf00875g00037, Peaxi162Scf00118g01923, Peaxi162Scf00025g02910, Peaxi162Scf00035g01819, Peaxi162Scf00087g00044, Peaxi162Scf00041g01738, Peaxi162Scf00131g00209, Peaxi162Scf00276g01014, Peaxi162Scf01123g00003, Peaxi162Scf00329g00318, Peaxi162Scf00531g00334,
Peaxi162Scf00014g00121, Peaxi162Scf00362g00836, Peaxi162Scf00701g00031, Peaxi162Scf00984g00024, Peaxi162Scf00678t00001, Peaxi162Scf00002g00389, Peaxi162Scf00168g01522, Peaxi162Scf00745g00849, Peaxi162Scf00119g00811, Peaxi162Scf00932g00218, Peaxi162Scf00122g00087, Peaxi162Scf00213g00093, Peaxi162Scf00016g00345, Peaxi162Scf00318g00918, Peaxi162Scf00314g00047, Peaxi162Scf00016g02736, Peaxi162Scf00314g00832, Peaxi162Scf00788g00213, Peaxi162Scf00102g00166, Peaxi162Scf00338g00228, Peaxi162Scf00411g00710, Peaxi162Scf00309g00334, Peaxi162Scf00290g00125, Peaxi162Scf00115g00122, Peaxi162Scf00253g00133,
Peaxi162Scf00001t00051, Peaxi162Scf00126g01620, Peaxi162Scf00993g00024, Peaxi162Scf00062g01917, Peaxi162Scf00428g00418, Peaxi162Scf00665g00126, Peaxi162Scf00016g01133, Peaxi162Scf00685g00074, Peaxi162Scf00000t00141, Peaxi162Scf00003g00145, Peaxi162Scf00015g00125, Peaxi162Scf00393g00098, Peaxi162Scf00175g01123, Peaxi162Scf00895g00012, Peaxi162Scf01227g00030, Peaxi162Scf00103g01924, Peaxi162Scf00119g01017, Peaxi162Scf00677g00012, Peaxi162Scf00390g00049, Peaxi162Scf00643g00004, Peaxi162Scf03648g00019, Peaxi162Scf01347g00135, Peaxi162Scf00273g00103, Peaxi162Scf00415g00043, Peaxi162Scf01217g00013,
Peaxi162Scf00207g00131, Peaxi162Scf00041g01739, Peaxi162Scf00074g00073, Peaxi162Scf00152t00152, Peaxi162Scf00097g01218, Peaxi162Scf00058g00155, Peaxi162Scf00082g00122, Peaxi162Scf00822g00053, Peaxi162Scf00029g03214, Peaxi162Scf00997g00111, Peaxi162Scf00592g00443, Peaxi162Scf00207g01549, Peaxi162Scf00444g00412, Peaxi162Scf00025g02432, Peaxi162Scf00046g01212, Peaxi162Scf00408g00083, Peaxi162Scf00136t00101, Peaxi162Scf01205g00173, Peaxi162Scf00665g00139, Peaxi162Scf00119g00126, Peaxi162Scf00128g00056, Peaxi162Scf01365g00027, Peaxi162Scf00188g01013, Peaxi162Scf00047g01629, Peaxi162Scf00855g00029,
Peaxi162Scf00037g00136, Peaxi162Scf00411g00021, Peaxi162Scf00444g00247, Peaxi162Scf00804g00008, Peaxi162Scf00267g00137, Peaxi162Scf00103g00031, Peaxi162Scf00067g01814, Peaxi162Scf00700g00061, Peaxi162Scf00010g00091, Peaxi162Scf00014g01819, Peaxi162Scf00102g01153, Peaxi162Scf00014g10124, Peaxi162Scf00129g00003, Peaxi162Scf00189g00119, Peaxi162Scf00299g00847, Peaxi162Scf00003g00428, Peaxi162Scf00003g04132, Peaxi162Scf00066g00042, Peaxi162Scf00076g00071, Peaxi162Scf00102g01135, Peaxi162Scf00003g05396, Peaxi162Scf00045g01332, Peaxi162Scf00540g00014, Peaxi162Scf00821t00041, Peaxi162Scf08173g00001,
Peaxi162Scf00021g01017, Peaxi162Scf00358g00814, Peaxi162Scf00282g00513, Peaxi162Scf00042g00041, Peaxi162Scf00232g00022, Peaxi162Scf00361g00062, Peaxi162Scf00404g00108, Peaxi162Scf01044g00028, Peaxi162Scf00739g00044, Peaxi162Scf01238g00223, Peaxi162Scf00584g00022, Peaxi162Scf00174g00027, Peaxi162Scf00191g01313, Peaxi162Scf00108g00003, Peaxi162Scf00344g01910, Peaxi162Scf00421g00121, Peaxi162Scf00015g00945, Peaxi162Scf00485g00410, Peaxi162Scf00001g00044, Peaxi162Scf00133g00055, Peaxi162Scf03028g00014, Peaxi162Scf00714g00122, Peaxi162Scf01253g00021, Peaxi162Scf00012g00353, Peaxi162Scf00286g00443,
Peaxi162Scf00038g02341, Peaxi162Scf00025g00312, Peaxi162Scf00109g00015, Peaxi162Scf00688g00009, Peaxi162Scf00579g00018, Peaxi162Scf00089g00632, Peaxi162Scf00045g00413, Peaxi162Scf00150g00912, Peaxi162Scf00111g00820, Peaxi162Scf00740g00333, Peaxi162Scf00418t00081, Peaxi162Scf01058g00149, Peaxi162Scf00038g00734, Peaxi162Scf00496g00003, Peaxi162Scf00004g02331, Peaxi162Scf00153g00103, Peaxi162Scf00041g10112, Peaxi162Scf00285g00311, Peaxi162Scf01233g00004, Peaxi162Scf01205g00193, Peaxi162Scf00818g00323, Peaxi162Scf00073g02119, Peaxi162Scf00186g01211, Peaxi162Scf00017g00911, Peaxi162Scf00069g00093,
Peaxi162Scf39498g00008, Peaxi162Scf00434g00730, Peaxi162Scf00628g00053, Peaxi162Scf00553g00033, Peaxi162Scf00033g00086, Peaxi162Scf00765g00014, Peaxi162Scf00523g00062, Peaxi162Scf00597g00058, Peaxi162Scf03917g00006, Peaxi162Scf00215g01214, Peaxi162Scf00041g02413, Peaxi162Scf00325g00811, Peaxi162Scf00003g04231, Peaxi162Scf00015g00243, Peaxi162Scf00420g00510, Peaxi162Scf00069g02134, Peaxi162Scf00428g00117, Peaxi162Scf00154g00716, Peaxi162Scf00358g01210, Peaxi162Scf00363g00826, Peaxi162Scf00247g00720, Peaxi162Scf00207g01356, Peaxi162Scf00563g00526, Peaxi162Scf00016g02323, Peaxi162Scf00095g00524,
Peaxi162Scf00038g01959, Peaxi162Scf00294g00005, Peaxi162Scf01211g00016, Peaxi162Scf01149g00213, Peaxi162Scf00294g00813, Peaxi162Scf00034g00145, Peaxi162Scf00109g00019, Peaxi162Scf01052g00115, Peaxi162Scf00619g00214, Peaxi162Scf00258g00816, Peaxi162Scf00700g00055, Peaxi162Scf01294g00125, Peaxi162Scf00811g00112, Peaxi162Scf00274g00853, Peaxi162Scf00019g02116, Peaxi162Scf00484g00018, Peaxi162Scf00023g00142, Peaxi162Scf00845g00224, Peaxi162Scf00057g01112, Peaxi162Scf00132g00037, Peaxi162Scf00258g00126, Peaxi162Scf00001g00352, Peaxi162Scf00269g00151, Peaxi162Scf00029g01714, Peaxi162Scf00648g00313,
Peaxi162Scf00129g00018, Peaxi162Scf00062g02214, Peaxi162Scf00010g01113, Peaxi162Scf00022g00015, Peaxi162Scf00002g00375, Peaxi162Scf03917g00007, Peaxi162Scf00011g00427, Peaxi162Scf00643g00063, Peaxi162Scf00255g01213, Peaxi162Scf00038g02120, Peaxi162Scf01211g00143, Peaxi162Scf00002g00374, Peaxi162Scf01270g00125, Peaxi162Scf00099g00076, Peaxi162Scf00057g00141, Peaxi162Scf00039g00054, Peaxi162Scf00047g01821, Peaxi162Scf00058g02410, Peaxi162Scf00895g00211, Peaxi162Scf01105g00015, Peaxi162Scf00129g00435, Peaxi162Scf00120g00014, Peaxi162Scf00740g00325, Peaxi162Scf00235g00424, Peaxi162Scf00388g01015,
Peaxi162Scf00137g00157, Peaxi162Scf00504g00011, Peaxi162Scf00423g00725, Peaxi162Scf01221g00028, Peaxi162Scf00211g01010, Peaxi162Scf00929g00314, Peaxi162Scf00193g00730, Peaxi162Scf00308g00051, Peaxi162Scf00271g00039, Peaxi162Scf00747g00121, Peaxi162Scf00231g00034, Peaxi162Scf00228g00041, Peaxi162Scf00037g01219, Peaxi162Scf00765g00215, Peaxi162Scf00471g00018, Peaxi162Scf00568g00416, Peaxi162Scf00047g00214, Peaxi162Scf00128g00020, Peaxi162Scf00112g02222, Peaxi162Scf00190g01012, Peaxi162Scf00207g00638, Peaxi162Scf00436g00113, Peaxi162Scf00528g00419, Peaxi162Scf00938g00428, Peaxi162Scf00231g00244,
Peaxi162Scf00700g00051, Peaxi162Scf00331g01112, Peaxi162Scf00121g02449, Peaxi162Scf00207g01365, Peaxi162Scf01075g00007, Peaxi162Scf00232g00116, Peaxi162Scf00079g00089, Peaxi162Scf00385g00111, Peaxi162Scf00010g00107, Peaxi162Scf00245g00914, Peaxi162Scf00003g01410, Peaxi162Scf01535t00001, Peaxi162Scf01130g00215, Peaxi162Scf00423g00131, Peaxi162Scf00281g00042, Peaxi162Scf00016g01229, Peaxi162Scf00579g00010, Peaxi162Scf00520g00117, Peaxi162Scf00128g00724, Peaxi162Scf00098g00147, Peaxi162Scf00259g00045, Peaxi162Scf00059g00918, Peaxi162Scf00423g00315, Peaxi162Scf00984g00119, Peaxi162Scf01051g00136,
Peaxi162Scf00643g00113, Peaxi162Scf00583g00215, Peaxi162Scf00117g00118, Peaxi162Scf00705g00018, Peaxi162Scf00373g00410, Peaxi162Scf00665g00148, Peaxi162Scf00524g00087, Peaxi162Scf00126g00242, Peaxi162Scf00515g00519, Peaxi162Scf00029g03211, Peaxi162Scf00007g01118, Peaxi162Scf00030g00127, Peaxi162Scf00174g10025, Peaxi162Scf00706g00120, Peaxi162Scf01479g00013, Peaxi162Scf00199g00027, Peaxi162Scf01294g00230, Peaxi162Scf00171g00132, Peaxi162Scf00106g00620, Peaxi162Scf00002g01213, Peaxi162Scf00152g01334, Peaxi162Scf00305g00515, Peaxi162Scf00740t00001, Peaxi162Scf00469g00224, Peaxi162Scf00265g00313,
Peaxi162Scf00977g00049, Peaxi162Scf00157g01642, Peaxi162Scf00553g00071, Peaxi162Scf00082g00025, Peaxi162Scf00023g02811, Peaxi162Scf00367g00519, Peaxi162Scf02295g00022, Peaxi162Scf00445g00422, Peaxi162Scf01087g00121, Peaxi162Scf00225g00024, Peaxi162Scf00045g00422, Peaxi162Scf00126g01513, Peaxi162Scf00009g01815, Peaxi162Scf00191g00315, Peaxi162Scf01113g00013, Peaxi162Scf00389g00936, Peaxi162Scf00357g00428, Peaxi162Scf00717g00315, Peaxi162Scf00451g00722, Peaxi162Scf00038g02119, Peaxi162Scf00179g00622, Peaxi162Scf00064g01819, Peaxi162Scf00744g00354, Peaxi162Scf00075g00085, Peaxi162Scf00146g01328,
Peaxi162Scf00175g00113, Peaxi162Scf00006g00353, Peaxi162Scf01464g00006, Peaxi162Scf00347g01022, Peaxi162Scf00073g01726, Peaxi162Scf00066g01519, Peaxi162Scf00117g00416, Peaxi162Scf00183g01416, Peaxi162Scf00285g00821, Peaxi162Scf00007g01411, Peaxi162Scf00152g00013, Peaxi162Scf00464g00048, Peaxi162Scf00585g01018, Peaxi162Scf00179g00026, Peaxi162Scf01845g00008, Peaxi162Scf00111g01478, Peaxi162Scf00064g00205, Peaxi162Scf00952g00110, Peaxi162Scf00295g00014, Peaxi162Scf00420g00850, Peaxi162Scf00928g00024, Peaxi162Scf00296g00099, Peaxi162Scf00585g00318, Peaxi162Scf00295t00103, Peaxi162Scf00683g00428,
Peaxi162Scf00211g00105, Peaxi162Scf00105g01432, Peaxi162Scf00136g00222, Peaxi162Scf01134g00003, Peaxi162Scf01502g00007, Peaxi162Scf00160g01530, Peaxi162Scf00053g02011, Peaxi162Scf00072g00012, Peaxi162Scf00071g00745, Peaxi162Scf00128g01540, Peaxi162Scf00848g00012, Peaxi162Scf00751g00224, Peaxi162Scf00053g01412, Peaxi162Scf00038g01115, Peaxi162Scf01972g00022, Peaxi162Scf00313g00031, Peaxi162Scf00073g02129, Peaxi162Scf00213g00940, Peaxi162Scf00229g00108, Peaxi162Scf00333g00072, Peaxi162Scf01143g00008, Peaxi162Scf00679g00002, Peaxi162Scf00174g00223, Peaxi162Scf00341g00515, Peaxi162Scf00055t00241,
Peaxi162Scf00176g01638, Peaxi162Scf01305g00030, Peaxi162Scf00058g00126, Peaxi162Scf00413g00514, Peaxi162Scf01086g00156, Peaxi162Scf00020g01228, Peaxi162Scf00044g01312, Peaxi162Scf00102g01053, Peaxi162Scf00267g00061, Peaxi162Scf01375g00012, Peaxi162Scf00041g00165, Peaxi162Scf00608g00323, Peaxi162Scf00084g00024, Peaxi162Scf01415g00030, Peaxi162Scf00684g00568, Peaxi162Scf00421g00710, Peaxi162Scf00171g00094, Peaxi162Scf00015g00721, Peaxi162Scf00449g00019, Peaxi162Scf00984g10021, Peaxi162Scf00234g00910, Peaxi162Scf00001g00042, Peaxi162Scf00734g00059, Peaxi162Scf00115g00062, Peaxi162Scf00622g00016,
Peaxi162Scf00658g00842, Peaxi162Scf00128g00625, Peaxi162Scf00938g00118, Peaxi162Scf00020g00424, Peaxi162Scf00065g00322, Peaxi162Scf00009g00042, Peaxi162Scf00703g00025, Peaxi162Scf00110g00004, Peaxi162Scf00007g00283, Peaxi162Scf00180g00711, Peaxi162Scf01007g00110, Peaxi162Scf00258g00008, Peaxi162Scf00274g00002, Peaxi162Scf00703g00231, Peaxi162Scf00396g00051, Peaxi162Scf01343g10012, Peaxi162Scf01152g00021, Peaxi162Scf00332g00025, Peaxi162Scf00164g00215, Peaxi162Scf00396g01316, Peaxi162Scf00152g01526, Peaxi162Scf00002g00082, Peaxi162Scf00437g00630, Peaxi162Scf00248g01414, Peaxi162Scf00280g01014,
Peaxi162Scf00081g00274, Peaxi162Scf00103g00022, Peaxi162Scf00152g00645, Peaxi162Scf00652g00418, Peaxi162Scf00171g00234, Peaxi162Scf00443g00058, Peaxi162Scf00198g00034, Peaxi162Scf00165g00152, Peaxi162Scf00654g00610, Peaxi162Scf01169t00021, Peaxi162Scf00047g02233, Peaxi162Scf00118g00214, Peaxi162Scf00175g00427, Peaxi162Scf00081t00201, Peaxi162Scf00434g00013, Peaxi162Scf00045g02427, Peaxi162Scf00065g00326, Peaxi162Scf00954g00318, Peaxi162Scf00915g00037, Peaxi162Scf00592g00003, Peaxi162Scf00234g00911, Peaxi162Scf00274g00431, Peaxi162Scf00417g01341, Peaxi162Scf00152g01118, Peaxi162Scf00323g00112,
Peaxi162Scf00611g00021, Peaxi162Scf00450g00854, Peaxi162Scf00285g00428, Peaxi162Scf00095g01014, Peaxi162Scf00095g00111, Peaxi162Scf00507g00007, Peaxi162Scf00020g02022, Peaxi162Scf00391g00613, Peaxi162Scf00408g00521, Peaxi162Scf00362g00244, Peaxi162Scf00485g00072, Peaxi162Scf00700g00066, Peaxi162Scf00087g00014, Peaxi162Scf00003g00367, Peaxi162Scf00177g00063, Peaxi162Scf00053g00524, Peaxi162Scf00071g00528, Peaxi162Scf00933g00023, Peaxi162Scf00332t00002, Peaxi162Scf00968g00313, Peaxi162Scf00615g00065, Peaxi162Scf00109g00031, Peaxi162Scf00102t00071, Peaxi162Scf01242g00012, Peaxi162Scf00063g00023,
Peaxi162Scf00290g00510, Peaxi162Scf00030g00816, Peaxi162Scf00110g00161, Peaxi162Scf00437g00069, Peaxi162Scf00115g00059, Peaxi162Scf00835g00317, Peaxi162Scf00362g01132, Peaxi162Scf00064g00054, Peaxi162Scf00626g00062, Peaxi162Scf00192g00835, Peaxi162Scf00406g00137, Peaxi162Scf00002g02411, Peaxi162Scf00073g00134, Peaxi162Scf01023g00111, Peaxi162Scf00001g00306, Peaxi162Scf00003g00149, Peaxi162Scf00628g00078, Peaxi162Scf01732g00010
